UDP-alpha-D-glucuronate biosynthesis in Aliidiomarina sanyensis

Class: Nucleotide-sugar biosynthesis. Proteins placed by automatic annotation (unreviewed entries).

Sub-pathway: UDP-alpha-D-glucuronate from UDP-alpha-D-glucose
Step 1 of 1: UDP-glucose 6-dehydrogenase (EC 1.1.1.22). Genes: CWE11_07645 (A0A432WGI8)
  UDP-alpha-D-glucose + 2 NAD(+) + H2O = UDP-alpha-D-glucuronate + 2 NADH + 3 H(+) [RHEA:23596]
